COX6B1: predicted functional interactions
Reactome functional interaction network. Organism: Homo sapiens.

- COX6B1 has a predicted functional interaction (classifier score) with COX7B2 (0.94), CYC1 (0.97), MT-CYB (0.91), NDUFA1 (0.93), NDUFA10 (0.98), NDUFA12 (0.97), NDUFA2 (0.97), NDUFA3 (0.95), NDUFA5 (0.97), NDUFA6 (0.95), NDUFA7 (0.92), NDUFA8 (0.97), NDUFA9 (0.98), NDUFB1 (0.89), NDUFB10 (0.97), NDUFB2 (0.89), NDUFB3 (0.95), NDUFB4 (0.94), NDUFB5 (0.95), NDUFB6 (0.95), NDUFB7 (0.92), NDUFB8 (0.94), NDUFB9 (0.93), NDUFC1 (0.90), NDUFC2 (0.98), NDUFS1 (0.95), NDUFS2 (0.96), NDUFS3 (0.95), NDUFS4 (0.98), NDUFS5 (0.96), NDUFS6 (0.96), NDUFS8 (0.89), NDUFV1 (0.97), NDUFV2 (0.96), UQCR10 (0.98), UQCR11 (0.98), UQCRB (0.98), UQCRC1 (0.97), UQCRC2 (0.94), UQCRFS1 (0.99), UQCRH (0.96), UQCRQ (0.98).